A KEGG organism pathway
Organism: Shewanella violacea (Prokaryotes > Bacteria > other Gammaproteobacteria > Shewanella)
Derived from the reference map by orthology, which does not show that the pathway is active here.

Genes
* SVI_0311: outer membrane efflux protein [K12340]
* tolC (SVI_0462): outer membrane protein TolC [K12340]
* SVI_0945: HlyD family secretion protein [K11003]
* SVI_3378: HlyD family secretion protein [K11003]
* SVI_0944: toxin secretion ATP-binding protein [K11004]
* SVI_3379: toxin secretion ABC transporter protein, HlyB family [K11004]
* SVI_2244: type III secretion system apparatus protein, putative [K03221]
* SVI_2260: type III secretion system EscC protein, putative [K03219]
* SVI_2241: type III secretion system apparatus lipoprotein [K03222]
* SVI_2230: type III secretion system EscR protein [K03226]
* SVI_2229: type III secretion system EscS protein [K03227]
* SVI_2228: type III secretion system apparatus protein, SpaR/YscT family [K03228]
* SVI_2227: type III secretion system EscU protein [K03229]
* SVI_2235: type III secretion system apparatus protein, HrcV family [K03230]
* SVI_2234: ATPase, FliI/YscN family [K03224; EC 7.4.2.8]
* SVI_2231: hypothetical protein [K03225]
* gspD (SVI_4201): general secretion pathway protein D [K02453]
* gspC (SVI_4202): general secretion pathway protein C [K02452]
* gspF (SVI_4199): general secretion pathway protein F [K02455]
* gspG (SVI_4198): general secretion pathway protein G [K02456]
* gspH (SVI_4197): general secretion pathway protein H [K02457]
* gspI (SVI_4196): general secretion pathway protein I [K02458]
* gspJ (SVI_4195): general secretion pathway protein J [K02459]
* gspK (SVI_4194): general secretion pathway protein K [K02460]
* gspL (SVI_4193): general secretion pathway protein L [K02461]
* gspM (SVI_4192): general secretion pathway protein M [K02462]
* gspE (SVI_4200): general secretion pathway protein E [K02454; EC 7.4.2.8]
* secD-1 (SVI_1576): protein-export membrane protein SecD [K03072]
* secD-2 (SVI_3300): protein-export membrane protein SecD [K03072]
* secF-1 (SVI_1577): protein-export membrane protein SecF [K03074]
* secF-2 (SVI_3299): protein-export membrane protein SecF [K03074]
* secE (SVI_4175): preprotein translocase, SecE subunit [K03073]
* secG (SVI_3292): preprotein translocase, SecG subunit [K03075]
* secY (SVI_4142): preprotein translocase, SecY subunit [K03076]
* yajC (SVI_1575): preprotein translocase, YajC subunit [K03210]
* oxaA (SVI_0027): inner membrane protein oxaA [K03217]
* secA (SVI_4024): preprotein translocase, SecA subunit [K03070; EC 7.4.2.8]
* ftsY (SVI_0213): cell division protein FtsY [K03110]
* secB (SVI_4304): protein-export protein SecB [K03071]
* ffh (SVI_0955): signal recognition particle protein Ffh [K03106; EC 3.6.5.4]
* tatA (SVI_3809): Sec-independent protein translocase protein TatA [K03116]
* tatB (SVI_3810): Sec-independent protein translocase protein TatB [K03117]
* tatC (SVI_3811): Sec-independent periplasmic protein translocation protein TatC [K03118]

The pathway described above: Bacterial secretion system - Shewanella violacea
KEGG pathway svo03070
Class: Environmental Information Processing > Membrane transport

Gram-negative bacteria secrete a wide range of proteins whose functions include biogenesis of organelles, such as pilli and flagella, nutrient acquisition, virulence, and efflux of drugs and other toxins. Six distinct secretion systems have been shown to mediate protein export through the inner and outer membranes of Gram-negative bacteria. These pathways are highly conserved throughout the Gram-negative bacterial species. In Gram-positive bacteria, secreted proteins are commonly translocated across the single membrane by the Sec pathway or the two-arginine (Tat) pathway.
